# Neurotrophin signaling pathway - Ochotona curzoniae (black-lipped pika)
KEGG pathway ocz04722
Organism: Ochotona curzoniae (black-lipped pika) (Eukaryotes > Animals > Mammals > Lagomorpha)
Derived from the reference map by orthology, which does not show that the pathway is active here.
Class: Organismal Systems > Nervous system

Interactions and regulation (reference wiring, genes placed by orthology):
- Key: -> activation, -| inhibition, => induced expression, =| repressed expression, --- binding, -+- dissociation, ..> indirect effect, -/- lost interaction, ... state change.
- NGF -> NTRK1; NGFR (binding/association)
- NTRK1 -> KIDINS220; SH2B2; SH2B1/SH2B3; SHC1 group (SHC1, SHC2, SHC3, SHC4); IRS1 (phosphorylation)
- NTRK1 -> FRS2; PLCG1/PLCG2
- NTRK1 --- GRB2; ABL1; MATK
- FRS2 --- CRK/CRKL
- CRK/CRKL --- RAPGEF1
- RAPGEF1 -> RAP1A/RAP1B
- RAP1A/RAP1B -> BRAF
- BRAF -> MAP2K1/MAP2K2
- MAP2K1/MAP2K2 -> MAPK3/MAPK1 (phosphorylation)
- MAPK3/MAPK1 -> RPS6KA2 group (RPS6KA2, RPS6KA1, RPS6KA6, RPS6KA3) (phosphorylation)
- MAPK3/MAPK1 -| HRAS/KRAS/NRAS (phosphorylation)
- HRAS/KRAS/NRAS -> RAF1/BRAF; PIK3R1 group (PIK3R1, PIK3R2, PIK3CD, PIK3CA, PIK3CB, 121154758 [PIK3R1_2_3])
- HRAS/KRAS/NRAS -> MAP3K3 (indirect effect)
- HRAS/KRAS/NRAS -> MAPK14 group (MAPK14, MAPK13, MAPK12, MAPK11) (phosphorylation, indirect effect)
- MAP3K3 -> MAP2K5 (phosphorylation)
- MAP2K5 -> MAPK7 (phosphorylation)
- MAPK7 -> RPS6KA2 group (phosphorylation)
- RPS6KA2 group -> ATF4 (phosphorylation)
- RPS6KA2 group -| HRAS/KRAS/NRAS (phosphorylation)
- ATF4 => BCL2
- RAF1/BRAF -> MAP2K1/MAP2K2 (phosphorylation)
- MAPK14 group -> MAPKAPK2 (phosphorylation)
- MAPKAPK2 -> ATF4
- PIK3R1 group -> AKT3/AKT1/AKT2; 121151750 [PDPK1]/121167932 [PDPK1] via Phosphatidylinositol-3,4,5-trisphosphate
- 121151750 [PDPK1]/121167932 [PDPK1] -> AKT3/AKT1/AKT2
- AKT3/AKT1/AKT2 -> NFKBIB/NFKBIA (phosphorylation, indirect effect)
- AKT3/AKT1/AKT2 -| FOXO3; BAD; GSK3B (phosphorylation)
- FOXO3 => FASLG
- NFKBIB/NFKBIA -+- NFKB1/RELA
- KIDINS220 --- CRK/CRKL
- SH2B1/SH2B3 --- GRB2
- GRB2 --- SOS2/SOS1; PTPN11
- PTPN11 --- PIK3R1 group
- SOS2/SOS1 -> HRAS/KRAS/NRAS
- SH2B2 --- GRB2
- IRS1 -> PIK3R1 group
- SHC1 group --- GAB1; GRB2
- GAB1 --- PIK3R1 group
- PLCG1/PLCG2 -> PRKCD via Diacylglycerol
- PLCG1/PLCG2 -> CALML3 group (CALML3, CALML5, CALML4, CALM1, CALM3, CALM2) via Calcium cation
- CALML3 group -> CAMK2B group (CAMK2B, CAMK2D, CAMK2G, CAMK2A, CAMK4)
- CAMK2B group -> ATF4 (indirect effect)
- PRKCD -> MAP2K1/MAP2K2
- NGFR --- ARHGDIB/ARHGDIG/ARHGDIA; PRDM4; MAGED1; TRAF6; RIPK2; IRAK1 group (IRAK1, IRAK2, IRAK3, IRAK4); SORT1
- NGFR -| RHOA/121150479 [RHOA]
- NGFR -> CDC42; RAC1; BEX3
- NGFR -| PIK3R1 group via N-Acylsphingosine
- ARHGDIB/ARHGDIG/ARHGDIA -> RHOA/121150479 [RHOA]
- TRAF6 -> MAPK9/MAPK10/MAPK8
- MAPK9/MAPK10/MAPK8 -> JUN; TP53
- TP53 -> BAX
- BEX3 --- YWHAE
- RAC1 -> MAP3K5
- MAP3K5 -> MAP2K7
- MAP2K7 -> MAPK9/MAPK10/MAPK8
- CDC42 -> MAP3K5
- BDNF -> NTRK2; NGFR (binding/association)
- NTRK2 -> SH2B2; SH2B1/SH2B3; SHC1 group; IRS1 (phosphorylation)
- NTRK2 --- GRB2; ABL1; MATK
- NTRK2 -> PLCG1/PLCG2
- NTF4 -> NTRK2; NGFR (binding/association)
- NTF3 -> NTRK1; NTRK2; NTRK3; NGFR (binding/association)
- NTRK3 -> SH2B2; SH2B1/SH2B3; SHC1 group; IRS1 (phosphorylation)
- NTRK3 --- GRB2; ABL1; MATK
- NTRK3 -> PLCG1/PLCG2
- TP73 -| TP53
- the complex of IRAK1 group + TRAF6 -> IKBKB (indirect effect)
- IKBKB phosphorylates NFKBIB/NFKBIA

Genes:
- PIK3CD (121161475): phosphatidylinositol 4,5-bisphosphate 3-kinase catalytic subunit delta isoform isoform X1 [K00922; EC 2.7.1.153]
- PIK3CA (121171187): phosphatidylinositol 4,5-bisphosphate 3-kinase catalytic subunit alpha isoform isoform X1 [K00922; EC 2.7.1.153]
- PIK3CB (121172364): phosphatidylinositol 4,5-bisphosphate 3-kinase catalytic subunit beta isoform [K00922; EC 2.7.1.153]
- PLCG1 (121157332): (RefSeq) 1-phosphatidylinositol 4,5-bisphosphate phosphodiesterase gamma-1 isoform X1 [K01116; EC 3.1.4.11]
- BAD (121150199): Bcl-2-antagonist of cell death [K02158]
- BAX (121154854): apoptosis regulator BAX [K02159]
- BCL2 (121159714): apoptosis regulator Bcl-2 isoform X1 [K02161]
- CALML3 (121147970): (RefSeq) calmodulin-like protein 3 [K02183]
- CALML5 (121147978): (RefSeq) calmodulin-like protein 5 [K02183]
- CALML4 (121149239): (RefSeq) LOW QUALITY PROTEIN: calmodulin-like protein 4 [K02183]
- CALM1 (121152907): (RefSeq) calmodulin-1 isoform X1 [K02183]
- CALM3 (121154814): (RefSeq) calmodulin-3 [K02183]
- CALM2 (121164870): (RefSeq) calmodulin-2 [K02183]
- NFKB1 (121146973): nuclear factor NF-kappa-B p105 subunit [K02580]
- NFKBIB (121153868): NF-kappa-B inhibitor beta [K02581]
- NGF (121168615): nerve growth factor, beta [K02582]
- NGFR (121169920): (RefSeq) tumor necrosis factor receptor superfamily member 16 [K02583]
- 121154758: phosphatidylinositol 3-kinase regulatory subunit gamma isoform X1 [K02649]
- PIK3R1 (121155633): phosphatidylinositol 3-kinase regulatory subunit alpha isoform X1 [K02649]
- PIK3R2 (121163290): phosphatidylinositol 3-kinase regulatory subunit beta [K02649]
- HRAS (121150013): GTPase HRas isoform X1 [K02833]
- GSK3B (121171149): glycogen synthase kinase 3 beta [K03083; EC 2.7.11.26]
- SOS2 (121149186): son of sevenless homolog 2 isoform X1 [K03099]
- SOS1 (121164831): son of sevenless homolog 1 isoform X1 [K03099]
- TRAF6 (121156428): (RefSeq) TNF receptor-associated factor 6 [K03175; EC 2.3.2.27]
- NTRK1 (121161870): neurotrophic tyrosine kinase receptor type 1 [K03176; EC 2.7.10.1]
- RAP1A (121168506): Ras-related protein Rap-1A [K04353]
- BDNF (121156520): brain-derived neurotrophic factor [K04355]
- NTF3 (121155570): neurotrophin 3 [K04356]
- NTRK2 (121144891): neurotrophic tyrosine kinase receptor type 2 [K04360; EC 2.7.10.1]
- GRB2 (121162574): growth factor receptor-bound protein 2 [K04364]
- BRAF (121170922): B-Raf proto-oncogene serine/threonine-protein kinase [K04365; EC 2.7.11.1]
- RAF1 (121166118): RAF proto-oncogene serine/threonine-protein kinase isoform X1 [K04366; EC 2.7.11.1]
- MAP2K1 (121149359): mitogen-activated protein kinase kinase 1 [K04368; EC 2.7.12.2]
- MAP2K2 (121163235): mitogen-activated protein kinase kinase 2 [K04369; EC 2.7.12.2]
- MAPK3 (121151568): (RefSeq) mitogen-activated protein kinase 3 [K04371; EC 2.7.11.24]
- MAPK1 (121171962): (RefSeq) mitogen-activated protein kinase 1 isoform X1 [K04371; EC 2.7.11.24]
- RPS6KA2 (121145990): (RefSeq) ribosomal protein S6 kinase alpha-2 isoform X1 [K04373; EC 2.7.11.1]
- RPS6KA1 (121156066): (RefSeq) ribosomal protein S6 kinase alpha-1 isoform X1 [K04373; EC 2.7.11.1]
- RPS6KA6 (121169060): (RefSeq) ribosomal protein S6 kinase alpha-6 isoform X1 [K04373; EC 2.7.11.1]
- RPS6KA3 (121169741): (RefSeq) ribosomal protein S6 kinase alpha-3 isoform X1 [K04373; EC 2.7.11.1]
- ATF4 (121160460): cyclic AMP-dependent transcription factor ATF-4 [K04374]
- FASLG (121159285): (RefSeq) tumor necrosis factor ligand superfamily member 6 [K04389]
- RAC1 (121162778): (RefSeq) ras-related C3 botulinum toxin substrate 1 isoform X1 [K04392]
- CDC42 (121156011): (RefSeq) cell division control protein 42 homolog isoform X1 [K04393]
- MAP3K3 (121162471): mitogen-activated protein kinase kinase kinase 3 [K04421; EC 2.7.11.25]
- MAP3K5 (121146116): mitogen-activated protein kinase kinase kinase 5 [K04426; EC 2.7.11.25]
- MAP2K7 (121163121): mitogen-activated protein kinase kinase 7 [K04431; EC 2.7.12.2]
- CRK (121170504): C-crk adapter molecule crk [K04438]
- CRKL (121171777): C-crk adapter molecule crk [K04438]
- MAPK9 (121145550): mitogen-activated protein kinase 8/9/10 (c-Jun N-terminal kinase) [K04440; EC 2.7.11.24]
- MAPK10 (121147366): mitogen-activated protein kinase 8/9/10 (c-Jun N-terminal kinase) [K04440; EC 2.7.11.24]
- MAPK8 (121149874): mitogen-activated protein kinase 8/9/10 (c-Jun N-terminal kinase) [K04440; EC 2.7.11.24]
- MAPK14 (121158520): p38 MAP kinase [K04441; EC 2.7.11.24]
- MAPK13 (121158521): p38 MAP kinase [K04441; EC 2.7.11.24]
- MAPK12 (121163917): p38 MAP kinase [K04441; EC 2.7.11.24]
- MAPK11 (121163930): p38 MAP kinase [K04441; EC 2.7.11.24]
- MAPKAPK2 (121159993): mitogen-activated protein kinase-activated protein kinase 2 [K04443; EC 2.7.11.1]
- JUN (121155248): transcription factor AP-1 [K04448]
- TP53 (121169772): tumor protein p53 [K04451]
- AKT3 (121148020): RAC-gamma serine/threonine-protein kinase [K04456; EC 2.7.11.1]
- AKT1 (121152823): RAC-alpha serine/threonine-protein kinase isoform X1 [K04456; EC 2.7.11.1]
- AKT2 (121153647): RAC-beta serine/threonine-protein kinase isoform X1 [K04456; EC 2.7.11.1]
- MAP2K5 (121149249): mitogen-activated protein kinase kinase 5 [K04463; EC 2.7.12.2]
- MAPK7 (121170450): mitogen-activated protein kinase 7 [K04464; EC 2.7.11.24]
- PSEN1 (121152993): presenilin 1 [K04505; EC 3.4.23.-]
- 121150479: transforming protein RhoA-like isoform X1 [K04513]
- RHOA (121165704): (RefSeq) transforming protein RhoA isoform X1 [K04513]
- CAMK2B (121145899): calcium/calmodulin-dependent protein kinase (CaM kinase) II [K04515; EC 2.7.11.17]
- CAMK2D (121147449): calcium/calmodulin-dependent protein kinase (CaM kinase) II [K04515; EC 2.7.11.17]
- CAMK2G (121153418): calcium/calmodulin-dependent protein kinase (CaM kinase) II [K04515; EC 2.7.11.17]
- CAMK2A (121154125): calcium/calmodulin-dependent protein kinase (CaM kinase) II [K04515; EC 2.7.11.17]
- PSEN2 (121148234): presenilin 2 [K04522; EC 3.4.23.-]
- IRAK1 (121152508): interleukin-1 receptor-associated kinase 1 [K04730; EC 2.7.11.1]
- IRAK2 (121166101): interleukin-1 receptor-associated kinase 2 [K04731; EC 2.7.11.1]
- IRAK3 (121157836): interleukin-1 receptor-associated kinase 3 [K04732; EC 2.7.11.1]
- IRAK4 (121155507): interleukin-1 receptor-associated kinase 4 [K04733; EC 2.7.11.1]
- NFKBIA (121148989): (RefSeq) NF-kappa-B inhibitor alpha [K04734]
- RELA (121150118): transcription factor p65 [K04735]
- NTRK3 (121148990): neurotrophic tyrosine kinase, receptor type 3 [K05101; EC 2.7.10.1]
- PLCG2 (121157882): (RefSeq) 1-phosphatidylinositol 4,5-bisphosphate phosphodiesterase gamma-2 isoform X1 [K05859; EC 3.1.4.11]
- CAMK4 (121151689): calcium/calmodulin-dependent protein kinase IV [K05869; EC 2.7.11.17]
- PRKCD (121165778): novel protein kinase C delta type [K06068; EC 2.7.11.13]
- 121151750: 3-phosphoinositide-dependent protein kinase 1 [K06276; EC 2.7.11.1]
- 121167932: 3-phosphoinositide-dependent protein kinase 1 isoform X1 [K06276; EC 2.7.11.1]
- RAPGEF1 (121145057): Rap guanine nucleotide exchange factor 1 [K06277]
- SHC1 (121168405): SHC-transforming protein 1 [K06279]
- ABL1 (121172407): abelson tyrosine-protein kinase 1 [K06619; EC 2.7.10.2]
- YWHAE (121170529): (RefSeq) 14-3-3 protein epsilon [K06630]
- SH2B2 (121151459): SH2B adapter protein 2 [K07193]
- IKBKB (121165528): inhibitor of nuclear factor kappa-B kinase subunit beta [K07209; EC 2.7.11.10]
- PTPN11 (121160858): tyrosine-protein phosphatase non-receptor type 11 isoform X1 [K07293; EC 3.1.3.48]
- KRAS (121161136): (RefSeq) GTPase KRas isoform X1 [K07827]
- NRAS (121168598): (RefSeq) GTPase NRas [K07828]
- RAP1B (121157703): (RefSeq) ras-related protein Rap-1b [K07836]
- RIPK2 (121165093): receptor-interacting serine/threonine-protein kinase 2 [K08846; EC 2.7.11.1]
- MATK (121163162): megakaryocyte-associated tyrosine kinase [K08888; EC 2.7.10.2]
- FOXO3 (121158803): forkhead box protein O3 [K09408]
- GAB1 (121147579): GRB2-associated-binding protein 1 [K09593]
- TP73 (121161441): tumor protein p73 [K10148]
- SORT1 (121168792): sortilin [K12388]
- NTF4 (121155123): neurotrophin 4 [K12457]
- SH2B1 (121151580): SH2B adaptor protein 1/3 [K12459]
- SH2B3 (121160873): SH2B adaptor protein 1/3 [K12459]
- KIDINS220 (121164664): ankyrin repeat-rich membrane spanning protein [K12460]
- FRS2 (121157521): fibroblast growth factor receptor substrate 2 [K12461]
- ARHGDIB (121147537): (RefSeq) rho GDP-dissociation inhibitor 2 [K12462]
- ARHGDIG (121151818): (RefSeq) rho GDP-dissociation inhibitor 3 [K12462]
- ARHGDIA (121162617): (RefSeq) rho GDP-dissociation inhibitor 1 [K12462]
- PRDM4 (121159709): PR domain zinc finger protein 4 [K12463; EC 2.1.1.-]
- MAGED1 (121170376): melanoma-associated antigen D1 [K12464]
- BEX3 (121169307): protein BEX3 [K12465]
- IRS1 (121158188): insulin receptor substrate 1 [K16172]
- SHC2 (121163051): SHC-transforming protein 2 [K17447]
- SHC3 (121144985): SHC-transforming protein 3 [K17448]
- SHC4 (121148955): SHC-transforming protein 4 [K17449]
